Organism: Sorghum bicolor
Source: MapMan bin assignment (PLAZA 5.0)

Genes assigned to this bin (1):
- LOC8065009 (serine/threonine-protein kinase ATR)

MapMan bin: DNA damage response > DNA damage sensing and signalling > DNA damage checkpoint activation > ATR-ATRIP DNA damage sensor complex > kinase component ATR
Identifier: 14.1.3.1.1
Parent bin: DNA damage response > DNA damage sensing and signalling > DNA damage checkpoint activation > ATR-ATRIP DNA damage sensor complex
